Clusters of the STRING functional association network
Organism: Nocardia terpenica
Each line gives the genes, then the name.

KZM71094.1, KZM71095.1, KZM71096.1, KZM71097.1, KZM71098.1 -> Uncharacterized
KZM75523.1, KZM75524.1, KZM75525.1, KZM75526.1, KZM75527.1 -> Uncharacterized
kgd, KZM71680.1, KZM76129.1, KZM75997.1, PdhA, KZM73903.1, AceE, LpdA, pdhA, KZM72138.1, KZM72297.1, LpdA-2 -> Oxidoreductase activity, acting on the aldehyde or oxo group of donors, disulfide as acceptor, and e3 binding domain
kgd, KZM73903.1, LpdA, pdhA, KZM72138.1, KZM72297.1, LpdA-2 -> Mixed, incl. Dihydrolipoamide dehydrogenase, and Dehydrogenase, E1 component
KZM71075.1, KZM71076.1, KZM71077.1, KZM71078.1, KZM71080.1 -> Uncharacterized
KZM69759.1, KZM69760.1, KZM69761.1, KZM69762.1, KZM69763.1 -> Uncharacterized
KZM75516.1, KZM75517.1, KZM75518.1, KZM71926.1, KZM71927.1, KZM71928.1 -> Mixed, incl. EspG family, and ESAT-6-like superfamily
KZM71680.1, KZM76129.1, KZM75997.1, PdhA, AceE -> Oxidoreductase activity, acting on the aldehyde or oxo group of donors, disulfide as acceptor
KZM70927.1, KZM70928.1, KZM70929.1, KZM70930.1, KZM70932.1, KZM70933.1 -> Mostly uncharacterized, incl. Phage terminase, small subunit
KZM70400.1, KZM70401.1, KZM75787.1, KZM75788.1, KZM75789.1 -> Mixed, incl. SinI-like, DNA-binding domain, and IrrE N-terminal-like domain
KZM71084.1, KZM71085.1, KZM71086.1, KZM71087.1, KZM71088.1, KZM71089.1 -> Mostly uncharacterized, incl. Forkhead-associated (FHA) domain
KZM74597.1, KZM74598.1, KZM74599.1, KZM74600.1, KZM74601.1, KZM74602.1 -> Mixed, incl. Proteins of 100 residues with WXG, and Protein of unknown function DUF3558
KZM70740.1, KZM70741.1, KZM70742.1, KZM70743.1, KZM70744.1 -> Mixed, incl. IclR helix-turn-helix domain
KZM71052.1, KZM71053.1, KZM71054.1, KZM71055.1, KZM71056.1 -> Uncharacterized
KZM75953.1, LipB, gcvH, lipB, lipA -> Protein lipoylation, and Glycine cleavage H-protein
glyA, KZM69944.1, KZM74385.1, KZM72935.1, KZM72937.1, KZM72938.1, KZM72939.1, KZM72940.1, KZM72941.1, gcvP, gcvT, KZM73875.1, KZM74175.1 -> Mixed, incl. GTP-binding protein TrmE/Aminomethyltransferase GcvT, domain 1, and Glycine cleavage complex
KZM72935.1, KZM72937.1, KZM72938.1, KZM72939.1, KZM72940.1 -> Oxidoreductase activity, acting on the CH-NH group of donors, oxygen as acceptor, and 2Fe-2S iron-sulfur cluster binding domain
AWN90_04600, KZM69894.1, KZM69895.1, KZM69553.1, KZM68311.1, KZM68621.1, KZM75192.1, KZM74965.1, KZM74549.1, KZM74386.1, KZM72814.1, KZM74003.1, KZM73574.1 -> Mixed, incl. Acetolactate synthase complex, and FAD-linked oxidase, C-terminal
KZM69553.1, KZM68311.1, KZM68621.1, KZM74549.1, KZM74386.1, KZM72814.1, KZM74003.1, KZM73574.1 -> FAD-linked oxidase, C-terminal, and FMN-dependent dehydrogenase
AWN90_04600, KZM69894.1, KZM69895.1, KZM75192.1, KZM74965.1 -> Acetolactate synthase complex, and Mandelate racemase/muconate lactonizing enzyme, conserved site
eno, KZM71267.1, glpX, xylA, pfkA, KZM70236.1, Gnd, PdxH, KZM76125.1, AWN90_19230, KZM75725.1, KZM74686.1, KZM75101.1, KZM74443.1, KZM74444.1, xylB, pdxS, pdxT, Rpe, Gap, pgk, tpiA, KZM72400.1, KZM72401.1, pgl, OpcA, zwf, tal, KZM72406.1, KZM72662.1, fbp, KZM73204.1, KZM73421.1, Pyk, prs, pgi, KZM71191.1, KZM70851.1, deoC, KZM70977.1, KZM70979.1, KZM71165.1 -> Pentose phosphate pathway, and Glycolysis / Gluconeogenesis
eno, KZM71267.1, glpX, pfkA, KZM70236.1, Gnd, PdxH, KZM76125.1, KZM75725.1, KZM74686.1, KZM75101.1, pdxS, pdxT, Gap, pgk, tpiA, KZM72400.1, KZM72401.1, pgl, OpcA, zwf, tal, KZM72406.1, fbp, KZM73204.1, KZM73421.1, Pyk, prs, pgi, KZM71191.1, KZM70851.1, deoC, KZM70977.1, KZM70979.1, KZM71165.1 -> Pentose phosphate pathway, and Glycolysis
eno, KZM71267.1, glpX, pfkA, Gnd, KZM76125.1, KZM74686.1, KZM75101.1, Gap, pgk, tpiA, KZM72400.1, KZM72401.1, pgl, OpcA, zwf, tal, KZM72406.1, fbp, KZM73204.1, Pyk, pgi, KZM70851.1, deoC, KZM70977.1, KZM70979.1, KZM71165.1 -> Pentose phosphate pathway, and Glycolysis
eno, KZM71267.1, glpX, pfkA, KZM74686.1, KZM75101.1, Gap, pgk, tpiA, tal, KZM72406.1, fbp, Pyk, pgi, KZM70851.1, deoC, KZM70977.1, KZM70979.1, KZM71165.1 -> Glycolysis, and Carbon fixation in photosynthetic organisms
eno, glpX, pfkA, Gap, pgk, tpiA, tal, KZM72406.1, fbp, Pyk, pgi, KZM70977.1, KZM71165.1 -> Glycolysis, and Sugar-phosphatase activity
Gap, pgk, tpiA, KZM70977.1, KZM71165.1 -> Fructose-bisphosphate aldolase class-II, and Triosephosphate isomerase
glpX, pfkA, tal, KZM72406.1, pgi -> Pentose phosphate pathway
KZM72400.1, KZM72401.1, pgl, OpcA, zwf -> Pentose-phosphate shunt, and Nitroreductase
KZM70236.1, KZM75725.1, KZM73421.1, prs, KZM71191.1 -> Ribose/Galactose Isomerase, and Ribose-phosphate pyrophosphokinase
xylA, AWN90_19230, xylB, Rpe, KZM72662.1 -> Pentose metabolic process, and Transketolase, thiamine diphosphate binding domain
KZM71460.1, DhaL, KZM71462.1, KZM71717.1, glpK, KZM71719.1, glpK-2, gpsA, KZM69408.1, KZM69409.1, glpK-3, KZM75958.1, KZM75838.1, KZM75818.1, KZM74298.1, KZM72663.1, KZM72664.1, KZM73422.1, KZM73423.1, KZM73424.1, KZM73777.1, KZM71959.1 -> Mixed, incl. glycerol-3-phosphate metabolic process, and Phospholipid/glycerol acyltransferase
KZM71460.1, DhaL, KZM71462.1, KZM71717.1, glpK, KZM71719.1, glpK-2, gpsA, KZM69408.1, KZM69409.1, glpK-3, KZM75958.1, KZM75838.1, KZM75818.1, KZM74298.1, KZM73777.1, KZM71959.1 -> glycerol-3-phosphate metabolic process, and Phospholipid/glycerol acyltransferase
KZM71460.1, DhaL, KZM71462.1, KZM71717.1, glpK, KZM71719.1, glpK-2, glpK-3, KZM75958.1, KZM71959.1 -> Alditol catabolic process, and Aquaporin-like
KZM71717.1, glpK, glpK-2, glpK-3, KZM75958.1 -> glycerol-3-phosphate metabolic process
gpsA, KZM69408.1, KZM69409.1, KZM75818.1, KZM74298.1, KZM73777.1 -> Phospholipid/glycerol acyltransferase, and glycerol-3-phosphate catabolic process
KZM72663.1, KZM72664.1, KZM73422.1, KZM73423.1, KZM73424.1 -> Mixed, incl. DhaK domain, and Triosephosphate isomerase
dapD, KZM71410.1, AWN90_03215, AWN90_04615, SerB, ilvD, KZM70158.1, KZM70159.1, ilvC, KZM70179.1, leuB, leuC, leuD, KZM69742.1, KZM69478.1, leuA, KZM69347.1, asd, KZM68932.1, serC, KZM69142.1, lysA, KZM76060.1, KZM76141.1, thrB, KZM75822.1, lysA-2, AWN90_20220, KZM75873.1, KZM74842.1, dapB, dapA, dapF, KZM72671.1, KZM72942.1, KZM73491.1, KZM73492.1, KZM73566.1, KZM74124.1, KZM73704.1, KZM73811.1, KZM71946.1, dapA-2 -> Branched-chain amino acid biosynthetic process, and Lysine biosynthesis
AWN90_03215, SerB, ilvD, KZM70158.1, KZM70159.1, ilvC, leuB, leuC, leuD, KZM69742.1, KZM69478.1, leuA, KZM69142.1, KZM75822.1, KZM75873.1, KZM74842.1, KZM72942.1, KZM73491.1, KZM73492.1, KZM73566.1, KZM74124.1, KZM73704.1, KZM73811.1, KZM71946.1 -> Valine, leucine and isoleucine biosynthesis, and Leucine biosynthetic process
ilvD, KZM70158.1, KZM70159.1, ilvC, leuB, leuC, leuD, KZM69742.1, KZM69478.1, leuA, KZM69142.1, KZM75873.1, KZM74842.1, KZM73491.1, KZM73492.1, KZM73566.1, KZM74124.1, KZM73811.1 -> Valine, leucine and isoleucine biosynthesis
ilvD, KZM70158.1, KZM70159.1, ilvC, leuB, leuC, leuD, KZM69478.1, KZM74842.1, KZM73491.1, KZM73492.1 -> Branched-chain amino acid biosynthesis, and Leucine biosynthetic process
